One subsystem of 2060066.9 (emmamglass/ProbioticsAndWomensHealth), a genome-scale metabolic model of Chimaeribacter arupi: 3 reactions and 12 genes.
The model file names no subsystems; reactions are grouped by the subsystem or pathway that their identifiers have in BiGG, VMH, KEGG or MetaCyc, so a group may be only a fragment of its pathway.
The model names genes by KEGG entries, such as lvs:LOKVESSMR4R_03945. These are probably homologs, not this organism's own genes.

1. cyclohexanol:NAD+ oxidoreductase, EC 1.1.1.245, 1.1.1.90
   Cyclohexanone + NADH + H+ ⇌ Hexalin + NAD  (cytosol)
   Genes: lvs:LOKVESSMR4R_03945

2. epsilon-Caprolactone lactonohydrolase, EC 3.1.1.-, 3.1.1.17
   2-Oxepanone + H2O → 6-Hydroxyhexanoate + H+  (cytosol)
   Genes: brk:CWS35_14895 or lmoi:VV02_16325 or kphy:AOZ06_24390 or lmoi:VV02_08280 or dsu:Dsui_1821

3. N-cyclohexylformamide hydro-lyase, EC 4.2.1.103
   N-Cyclohexylformamide + H+ ⇌ Cyclohexyl isocyanide + H2O  (cytosol)
   Genes: pcp:JM49_10390 or aey:CDG81_22735 or dko:I596_3290 or bgm:CAL15_04620 or htr:EPV75_06285 or mlg:CWB41_14540

Subsystem: Caprolactam degradation